# Hippo signaling pathway - fly - Pogonomyrmex barbatus (red harvester ant)
KEGG pathway pbar04391
Organism: Pogonomyrmex barbatus (red harvester ant) (Eukaryotes > Animals > Insects > Hymenoptera)
The steps and any description are KEGG's general ones. This genome's genes are matched to them by orthology.
Class: Environmental Information Processing > Signal transduction

[Interactions and regulation (reference wiring, genes placed by orthology)]
ds/105427518 [DCHS1_2] binds ft.
ft indirectly inhibits dachs.
105428732 [CSNK1E] activates ft by phosphorylation.
lft activates ft.
l(2)gl inhibits aPKC.
105427179 [RERE] binds ft.
app indirectly activates dachs.

[Genes]
lft (105424287): LIX1-like protein isoform X1 [K16673]
ds (105427517): protein dachsous [K16507]
105427518: protein dachsous-like [K16507]
ft (105427869): cadherin-related tumor suppressor [K16669]
105428732: casein kinase I isoform delta-A-like [K08960; EC 2.7.11.1]
105427179: LOW QUALITY PROTEIN: arginine-glutamic acid dipeptide repeats protein [K05628]
app (105430425): palmitoyltransferase ZDHHC9 isoform X1 [K16675; EC 2.3.1.225]
Zyx (105427242): extensin-2-like [K16676]
dachs (105422446): unconventional myosin-IXb [K16677]
l(2)gl (105430298): protein lethal(2) giant larvae-like [K06094]
aPKC (105427360): atypical protein kinase [K06069; EC 2.7.11.13]
